A KEGG organism pathway
Organism: Psychrosphaera ytuae (Prokaryotes > Bacteria > other Gammaproteobacteria > Psychrosphaera)
Genes are placed on KEGG's reference pathway by orthology. The organism may not use every step.

Reaction sequence 1
1) 5-Phospho-alpha-D-ribose 1-diphosphate <=> 1-(5-Phospho-D-ribosyl)-ATP. 1-(5-Phospho-D-ribosyl)-ATP + Diphosphate <=> ATP + 5-Phospho-alpha-D-ribose 1-diphosphate (R01071, EC 2.4.2.17). Catalysed by ATP phosphoribosyltransferase: hisG (J1N51_00725).
2) 1-(5-Phospho-D-ribosyl)-ATP => Phosphoribosyl-AMP. 1-(5-Phospho-D-ribosyl)-ATP + H2O <=> Phosphoribosyl-AMP + Diphosphate (R04035, EC 3.6.1.31). Catalysed by phosphoribosyl-AMP cyclohydrolase / phosphoribosyl-ATP pyrophosphohydrolase: J1N51_04485.
3) Phosphoribosyl-AMP => 5-(5-Phospho-D-ribosylaminoformimino)-1-(5-phosphoribosyl)-imidazole-4-carboxamide. Phosphoribosyl-AMP + H2O <=> 5-(5-Phospho-D-ribosylaminoformimino)-1-(5-phosphoribosyl)-imidazole-4-carboxamide (R04037, EC 3.5.4.19). Catalysed by phosphoribosyl-AMP cyclohydrolase / phosphoribosyl-ATP pyrophosphohydrolase: J1N51_04485.
4) 5-(5-Phospho-D-ribosylaminoformimino)-1-(5-phosphoribosyl)-imidazole-4-carboxamide <=> N-(5'-Phospho-D-1'-ribulosylformimino)-5-amino-1-(5''-phospho-D-ribosyl)-4-imidazolecarboxamide (R04640, EC 5.3.1.16). Catalysed by phosphoribosylformimino-5-aminoimidazole carboxamide ribotide isomerase: hisA (J1N51_00700).
5) N-(5'-Phospho-D-1'-ribulosylformimino)-5-amino-1-(5''-phospho-D-ribosyl)-4-imidazolecarboxamide => D-erythro-1-(Imidazol-4-yl)glycerol 3-phosphate. N-(5'-Phospho-D-1'-ribulosylformimino)-5-amino-1-(5''-phospho-D-ribosyl)-4-imidazolecarboxamide + L-Glutamine <=> D-erythro-1-(Imidazol-4-yl)glycerol 3-phosphate + 1-(5'-Phosphoribosyl)-5-amino-4-imidazolecarboxamide + L-Glutamate (R04558, EC 4.3.2.10). Catalysed by imidazole glycerol-phosphate synthase subunit HisF: hisF (J1N51_00085), hisF (J1N51_03910); imidazole glycerol-phosphate synthase subunit HisH: hisH (J1N51_00705), hisH (J1N51_03915).
6) D-erythro-1-(Imidazol-4-yl)glycerol 3-phosphate => 3-(Imidazol-4-yl)-2-oxopropyl phosphate. D-erythro-1-(Imidazol-4-yl)glycerol 3-phosphate <=> 3-(Imidazol-4-yl)-2-oxopropyl phosphate + H2O (R03457, EC 4.2.1.19). Catalysed by imidazoleglycerol-phosphate dehydratase / histidinol-phosphatase: hisB (J1N51_00710).
7) 3-(Imidazol-4-yl)-2-oxopropyl phosphate <=> L-Histidinol phosphate. L-Histidinol phosphate + 2-Oxoglutarate <=> 3-(Imidazol-4-yl)-2-oxopropyl phosphate + L-Glutamate (R03243, EC 2.6.1.9). Catalysed by histidinol-phosphate aminotransferase: hisC (J1N51_00715).
8) L-Histidinol phosphate => L-Histidinol. L-Histidinol phosphate + H2O <=> L-Histidinol + Orthophosphate (R03013, EC 3.1.3.15). Catalysed by imidazoleglycerol-phosphate dehydratase / histidinol-phosphatase: hisB.
9) L-Histidinol => L-Histidinal. L-Histidinol + NAD+ <=> L-Histidinal + NADH + H+ (R03012, EC 1.1.1.23). Catalysed by histidinol dehydrogenase: hisD (J1N51_00720).
10) L-Histidinal => L-Histidine. L-Histidinal + H2O + NAD+ <=> L-Histidine + NADH + H+ (R01163, EC 1.1.1.23). Catalysed by histidinol dehydrogenase: hisD.

Reaction sequence 2 (genes listed for only part of it)
1) L-Histidine => Urocanate. L-Histidine <=> Urocanate + Ammonia (R01168, EC 4.3.1.3). Catalysed by histidine ammonia-lyase: hutH (J1N51_11770).
2) Urocanate => 4-Imidazolone-5-propanoate. 4-Imidazolone-5-propanoate <=> Urocanate + H2O (R02914, EC 4.2.1.49). Catalysed by urocanate hydratase: J1N51_11775.
3) 4-Imidazolone-5-propanoate => N-Formimino-L-glutamate. 4-Imidazolone-5-propanoate + H2O <=> N-Formimino-L-glutamate (R02288, EC 3.5.2.7). Catalysed by imidazolonepropionase: J1N51_11785.
4) N-Formimino-L-glutamate => N-Formyl-L-glutamate. Reaction R02286. No gene is listed for this step.
5) N-Formyl-L-glutamate => L-Glutamate. Reaction R00525. No gene is listed for this step.
Alternative to steps 4-5: N-Formimino-L-glutamate => L-Glutamate. N-Formimino-L-glutamate + H2O <=> L-Glutamate + Formamide (R02285, EC 3.5.3.8). Catalysed by formiminoglutamase: J1N51_11630.

Further reactions
L-Glutamate + L-Cysteine => gamma-L-Glutamyl-L-cysteine. ATP + L-Glutamate + L-Cysteine <=> ADP + Orthophosphate + gamma-L-Glutamyl-L-cysteine (R00894, EC 6.3.2.2). Catalysed by glutamate---cysteine ligase: J1N51_06060.
Imidazole-4-acetaldehyde => Imidazole-4-acetate. Imidazole-4-acetaldehyde + NAD+ + H2O <=> Imidazole-4-acetate + NADH + H+ (R04065, EC 1.2.1.3). Catalysed by aldehyde dehydrogenase (NAD+): J1N51_07880.

This pathway is Histidine metabolism - Psychrosphaera ytuae.
KEGG pathway psym00340
Class: Metabolism > Amino acid metabolism

Modules complete in this genome
Histidine biosynthesis, PRPP => histidine (M00026)
Histidine degradation, histidine => N-formiminoglutamate => glutamate (M00045)
